Organism: Paenibacillus cellulosilyticus. Proteins placed by automatic annotation (unreviewed entries).

Sub-pathway: D-fructose 6-phosphate from D-ribulose 5-phosphate and formaldehyde
Step 1 of 2: 3-hexulose-6-phosphate synthase (EC 4.1.2.43). Genes: DFQ01_12651 (A0A2V2YMG5)
  D-ribulose 5-phosphate + formaldehyde = D-arabino-hex-3-ulose 6-phosphate [RHEA:25201]

Pathway: formaldehyde assimilation via RuMP pathway (one-carbon metabolism) in Paenibacillus cellulosilyticus.
